Oxidative phosphorylation - Mesorhizobium amorphae
KEGG pathway mamo00190
Organism: Mesorhizobium amorphae (Prokaryotes > Bacteria > Alphaproteobacteria > Mesorhizobium)
Projected from a reference pathway through KEGG orthologs, so not all of it need apply to this organism.
Class: Metabolism > Energy metabolism

Reactions:
- Succinate + Quinone => Fumarate + Hydroquinone. Quinone + Succinate <=> Hydroquinone + Fumarate (R02164, EC 1.3.5.1). Catalysed by succinate dehydrogenase flavoprotein subunit: A6B35_03150; succinate dehydrogenase iron-sulfur subunit: A6B35_03140; succinate dehydrogenase cytochrome b subunit: A6B35_03160; succinate dehydrogenase membrane anchor subunit: A6B35_03155.
- Ubiquinone + NADH + H+ => Ubiquinol + NAD+. Ubiquinone + NADH + H+ + 4 H+ <=> Ubiquinol + NAD+ + 4 H+ (R11945, EC 7.1.1.2). Catalysed by NADH-quinone oxidoreductase subunit A: A6B35_22250; NADH-quinone oxidoreductase subunit B: A6B35_22245; NADH-quinone oxidoreductase subunit C: A6B35_22240; NADH-quinone oxidoreductase subunit D: A6B35_22235; NADH-quinone oxidoreductase subunit E: A6B35_22220, A6B35_22230; NADH-quinone oxidoreductase subunit F: A6B35_22225; NADH-quinone oxidoreductase subunit G: A6B35_22210; NADH-quinone oxidoreductase subunit H: A6B35_22205; NADH-quinone oxidoreductase subunit I: A6B35_22200; NADH-quinone oxidoreductase subunit J: A6B35_22195; NADH-quinone oxidoreductase subunit K: A6B35_22190; NADH-quinone oxidoreductase subunit L: A6B35_22185; NADH-quinone oxidoreductase subunit M: A6B35_22180; NADH-quinone oxidoreductase subunit N: A6B35_22175.

Other genes on the map:
- A6B35_09640: pyridine nucleotide-disulfide oxidoreductase [K03885; EC 1.6.5.9]
- A6B35_19555: NADH dehydrogenase [K03885; EC 1.6.5.9]
- A6B35_26505: ubiquinol-cytochrome c reductase iron-sulfur subunit [K00411; EC 7.1.1.8]
- A6B35_26500: cytochrome B [K00412]
- A6B35_26495: ribosomal protein P2 [K00413]
- A6B35_11830: protoheme IX farnesyltransferase [K02257; EC 2.5.1.141]
- A6B35_21060: protoheme IX farnesyltransferase [K02257; EC 2.5.1.141]
- A6B35_09280: cytochrome o ubiquinol oxidase subunit IV [K02300]
- A6B35_21040: cytochrome C oxidase subunit IV [K02277; EC 7.1.1.9]
- A6B35_11840: cytochrome B562 [K02276; EC 7.1.1.9]
- A6B35_21030: cytochrome-c oxidase [K02276; EC 7.1.1.9]
- A6B35_21035: bb3-type cytochrome oxidase subunit IV [K02276; EC 7.1.1.9]
- A6B35_11825: cytochrome c oxidase subunit I [K02274; EC 7.1.1.9]
- A6B35_21025: cytochrome c oxidase subunit I [K02274; EC 7.1.1.9]
- A6B35_11820: cytochrome C oxidase subunit II [K02275; EC 7.1.1.9]
- A6B35_21020: cytochrome-c oxidase [K02275; EC 7.1.1.9]
- A6B35_11835: cytochrome C oxidase assembly protein [K02258]
- A6B35_17345: heme A synthase [K02259; EC 1.17.99.9]
- A6B35_24670: peptidase S41 [K00404; EC 7.1.1.9]
- A6B35_30335: peptidase S41 [K00404; EC 7.1.1.9]
- A6B35_24675: peptidase S41 [K00405]
- A6B35_30330: peptidase S41 [K00405]
- A6B35_24680: nitrogen fixation protein FixQ [K00407]
- A6B35_30325: nitrogen fixation protein FixQ [K00407]
- A6B35_24685: cytochrome C oxidase Cbb3 [K00406]
- A6B35_30320: cytochrome C oxidase Cbb3 [K00406]
- A6B35_09275: cytochrome o ubiquinol oxidase subunit III [K02299]
- A6B35_09270: cytochrome o ubiquinol oxidase subunit I [K02298; EC 7.1.1.3]
- A6B35_09265: cytochrome ubiquinol oxidase subunit II [K02297; EC 7.1.1.3]
- A6B35_04295: cytochrome D ubiquinol oxidase subunit I [K00425; EC 7.1.1.7]
- A6B35_04290: cytochrome BD ubiquinol oxidase subunit II [K00426; EC 7.1.1.7]
- A6B35_07365: cytochrome C [K08738]
- A6B35_26695: cytochrome C [K08738]
- A6B35_21065: cytochrome C [K08738]
- A6B35_14560: hypothetical protein [K08738]
- A6B35_32780: hypothetical protein [K08738]
- A6B35_30850: cytochrome c family protein [K08738]
- A6B35_02490: F0F1 ATP synthase subunit alpha [K02111; EC 7.1.2.2, 7.2.2.1]
- A6B35_02480: F0F1 ATP synthase subunit beta [K02112; EC 7.1.2.2, 7.2.2.1]
- A6B35_02485: F0F1 ATP synthase subunit gamma [K02115]
- A6B35_02495: F0F1 ATP synthase subunit delta [K02113]
- A6B35_02475: F0F1 ATP synthase subunit epsilon [K02114]
- A6B35_11515: F0F1 ATP synthase subunit A [K02108]
- A6B35_11525: ATP F0F1 synthase subunit B' [K02109]
- A6B35_11530: ATP F0F1 synthase subunit B [K02109]
- A6B35_11520: ATP F0F1 synthase subunit C [K02110]
- A6B35_02725: inorganic pyrophosphatase [K01507; EC 3.6.1.1]
- A6B35_15740: RNA degradosome polyphosphate kinase [K00937; EC 2.7.4.1]
- A6B35_07935: polyphosphate kinase 2 [K22468; EC 2.7.4.34]
- A6B35_17095: polyphosphate kinase [K22468; EC 2.7.4.34]

Modules complete in this genome:
- Cytochrome c oxidase, cbb3-type (M00156)
- NADH:quinone oxidoreductase, prokaryotes (M00144)
- Succinate dehydrogenase, prokaryotes (M00149)
- Cytochrome bc1 complex respiratory unit (M00151)
- Cytochrome c oxidase, prokaryotes (M00155)
- Cytochrome o ubiquinol oxidase (M00417)
- F-type ATPase, prokaryotes and chloroplasts (M00157)
